EMBL GEMs Frankia elaeagni BMG5 12: Methionine Metabolism
Organism: Frankia elaeagni BMG5 12
15 reactions and 15 genes.
The model file names no subsystems; reactions are grouped by the subsystem or pathway that their identifiers have in BiGG, VMH, KEGG or MetaCyc, so a group may be only a fragment of its pathway.

reaction | equation | compartment | EC | gene rule | PMID
HSERTA: Homoserine O trans acetylase | Acetyl-CoA + L-Homoserine <-> CoA + O Acetyl L homoserine | cytosol | 2.3.1.31 | WP_018640128.1 | -
AHSERL2: O acetylhomoserine  thiol  lyase | Hydrogen sulfide + O Acetyl L homoserine -> Acetate + H+ + L-Homocysteine | cytosol | 2.5.1.49 | - | -
AHCi: Adenosylhomocysteinase | S-Adenosyl-L-homocysteine + H2O <-> Adenosine + L-Homocysteine | cytosol | 3.3.1.1 | WP_018636042.1 or WP_018636612.1 | -
CYSTS: Cystathionine beta synthase | L-Homocysteine + L-Serine -> L-Cystathionine + H2O | cytosol | 4.2.1.22 | WP_018639227.1 | -
CYSTL: Cystathionine b-lyase | L-Cystathionine + H2O -> L-Homocysteine + Ammonium + Pyruvate | cytosol | 4.4.1.8 | WP_018640129.1 | -
HCYSMT: Homocysteine S-methyltransferase | S-Adenosyl-L-methionine + L-Homocysteine -> S-Adenosyl-L-homocysteine + H+ + L-Methionine | cytosol | 2.1.1.10 | WP_018638548.1 | -
AHCYSNS: S-adenosylhomocysteine nucleosidase | S-Adenosyl-L-homocysteine + H2O -> Adenine + S-Ribosyl-L-homocysteine | cytosol | 3.2.2.9 | WP_018640221.1 | -
CYTOM: Cytosine 5 methyltransferase | S-Adenosyl-L-methionine + Cytosine <-> S-Adenosyl-L-homocysteine + H+ + 5-Methylcytosine | cytosol | 2.1.1.37 | - | -
METAT: Methionine adenosyltransferase | ATP + H2O + L-Methionine -> S-Adenosyl-L-methionine + Phosphate + Diphosphate | cytosol | 2.5.1.6 | WP_018635596.1 | -
METOX1s: Methionine oxidation (spontaneous) | Hydrogen peroxide + L-Methionine -> H2O + L-Methionine Sulfoxide | cytosol | - | none (spontaneous) | -
METSOXR1: L-methionine-S-oxide reductase | L-Methionine Sulfoxide + Reduced thioredoxin -> H2O + L-Methionine + Oxidized thioredoxin | cytosol | 1.8.4.14 | (WP_018634608.1 and WP_018635553.1) or (WP_018634608.1 and WP_018636669.1) or (WP_018634608.1 and WP_018638542.1) or (WP_018634608.1 and WP_018638696.1) | -
METOX2s: Methionine oxidation 2 (spontaneous) | Hydrogen peroxide + L-Methionine -> H2O + L-methionine-R-sulfoxide | cytosol | - | none (spontaneous) | -
METSOXR2: L-methionine-R-sulfoxide reductase | L-methionine-R-sulfoxide + Reduced thioredoxin -> H2O + L-Methionine + Oxidized thioredoxin | cytosol | 1.8.4.14 | WP_018640093.1 or (WP_018635553.1 and WP_018640093.1) or (WP_018636669.1 and WP_018640093.1) or (WP_018638542.1 and WP_018640093.1) or (WP_018638696.1 and WP_018640093.1) | -
METS: Methionine synthase | 5-Methyltetrahydrofolate + L-Homocysteine -> H+ + L-Methionine + 5,6,7,8-Tetrahydrofolate | cytosol | 2.1.1.13 | WP_018636037.1 | -
METS_1: METS | 5-Methyltetrahydrofolate + L-Homocysteine -> L-Methionine + 5,6,7,8-Tetrahydrofolate | cytosol | 2.1.1.13 | WP_018636037.1 | -

Genes: WP_018636042.1, WP_018636612.1, WP_018640221.1, WP_018640129.1, WP_018639227.1, WP_018638548.1, WP_018640128.1, WP_018635596.1, WP_018636037.1, WP_018634608.1, WP_018635553.1, WP_018636669.1, WP_018638542.1, WP_018638696.1, WP_018640093.1